Alanine and Aspartate Metabolism in Frankia alni ACN14a ACN14A
Subsystem of EMBL GEMs Frankia alni ACN14a ACN14A, a genome-scale metabolic model of Frankia alni ACN14a ACN14A. It holds 6 reactions and 10 genes.
The model file names no subsystems; reactions are grouped by the subsystem or pathway that their identifiers have in BiGG, VMH, KEGG or MetaCyc, so a group may be only a fragment of its pathway.

1. Alanine racemase (ALAR), EC 5.1.1.1
   L-Alanine <-> D-Alanine  (cytosol)
   Genes: WP_041938854.1

2. D-Amino acid dehydrogenase (DAAD), EC 1.4.99.1
   D-Alanine + FAD + H2O -> FADH2 + Ammonium + Pyruvate  (cytosol)
   Genes: WP_011606733.1

3. L-alanine transaminase (ALATA_L), EC 2.6.1.2
   2-Oxoglutarate + L-Alanine <-> L-Glutamate + Pyruvate  (cytosol)
   Genes: WP_011601346.1

4. Aspartate transaminase (ASPTA), EC 2.6.1.1
   2-Oxoglutarate + L-Aspartate <-> L-Glutamate + Oxaloacetate  (cytosol)
   Genes: WP_011601346.1 or WP_011603076.1 or WP_011605448.1 or WP_011607118.1 or WP_041938846.1

5. Asparagine synthase (glutamine-hydrolysing) (ASNS1), EC 6.3.5.4
   L-Aspartate + ATP + L-Glutamine + H2O -> AMP + L-Asparagine + L-Glutamate + H+ + Diphosphate  (cytosol)
   Genes: WP_011606722.1 or WP_041939519.1

6. L-aspartate oxidase (ASPO1), EC 1.4.3.2
   L-Aspartate + H2O + O2 -> Hydrogen peroxide + Ammonium + Oxaloacetate  (cytosol)
   Genes: WP_011607709.1

Genes: WP_041938854.1, WP_011601346.1, WP_011606722.1, WP_041939519.1, WP_011607709.1, WP_011603076.1, WP_011605448.1, WP_011607118.1, WP_041938846.1, WP_011606733.1